NR2C1: predicted functional interactions
Reactome functional interaction network. Organism: Homo sapiens.

- NR2C1 has a predicted functional interaction (classifier score) with BHLHE40 (0.90), BHLHE41 (0.90), CREBZF (0.90), ELK3 (0.91), ETV3 (0.91), ETV7 (0.91), FEV (0.91), FOXL2 (0.91), HNF4A (0.89), JAZF1 (0.96), KDM1A (0.91), KLF12 (0.91), KLF8 (0.91), LCOR (0.90), NFIA (0.91), NFIC (0.91), NFIX (0.91), NR2C2 (0.98), NR2F6 (0.89), NRIP1 (0.96), PML (0.91), PSPC1 (0.91), SALL2 (0.90), TEAD1 (0.94).